Organism: Candidatus Accumulibacter cognatus. Proteins placed by automatic annotation (unreviewed entries).

Sub-pathway: AMP from ADP
Step 1 of 1: adenylate kinase (EC 2.7.4.3). Genes: adk (AW06_001717, A0A080M869)
  AMP + ATP = 2 ADP [RHEA:12973]

Pathway: AMP biosynthesis via salvage pathway (purine metabolism) in Candidatus Accumulibacter cognatus.
